L-leucine biosynthesis in Listeria kieliensis

Class: Amino-acid biosynthesis. Proteins placed by automatic annotation (unreviewed entries).

Sub-pathway: L-leucine from 3-methyl-2-oxobutanoate
Step 4 of 4: branched-chain-amino-acid transaminase (EC 2.6.1.42). Genes: UR08_06340 (A0A3D8TPH4)
  L-leucine + 2-oxoglutarate = 4-methyl-2-oxopentanoate + L-glutamate [RHEA:18321]
  L-valine + 2-oxoglutarate = 3-methyl-2-oxobutanoate + L-glutamate [RHEA:24813]
  L-isoleucine + 2-oxoglutarate = (S)-3-methyl-2-oxopentanoate + L-glutamate [RHEA:24801]
